Organism: Capsicum annuum
Source: CannuumCyc enzyme list, placed on PMN pathways by enzyme name (computationally predicted pathway/genome database)

Reaction steps:
1. ATP + dCMP => ADP + dCDP (EC 2.7.4.25, 2.7.4.14, 2.7.4.13)
   enzyme: dCMP kinase, encoded by CA01g27110, CA01g06710
2. ATP + dCDP => ADP + dCTP (EC 2.7.4.6)
   no enzyme is linked to this step in the database
3. ATP + dTMP => ADP + dTDP (EC 2.7.4.12, 2.7.4.13, 2.7.4.9)
   enzyme: dTMP kinase, encoded by CA05g16560, CA07g10720
4. ATP + dTDP => ADP + dTTP (EC 2.7.4.6)
   no enzyme is linked to this step in the database

Genes (4): CA01g27110, CA01g06710, CA05g16560, CA07g10720

The pathway described above is: pyrimidine deoxyribonucleotide phosphorylation

Identifier: PWY-7197
Pathway class: Metabolic Clusters; Pyrimidine Nucleotide Salvage
Part of: superpathway of pyrimidine deoxyribonucleoside salvage
Evidence in the reference record: experimental

Summary (from the reference record of this pathway):
General Background Deoxyribonucleotides are synthesised de novo at the diphosphate level through reduction of the 2’-hydroxyl group of the corresponding ribonucleotides (see pyrimidine deoxyribonucleotides de novo biosynthesis I). This reduction is mediated by the key enzyme ribonucleoside-diphosphate reductase. The de novo synthesis of ribonucleotides is very expensive, and organisms have adapted to salvage potential precursors from their environment. Since nucleotides can not be imported into the cell due to the negative charge of the phosphate groups, salvage is limited to free bases and nucleosides. Salvage is very important for many types of organisms and cells. It has been shown that in quiescent or terminally differentiated mammalian cells, resting in the G0 phase, ribonucleotide reductase is not produced due to a block during transcription and the cells rely on salvage for deoxyribonucleotides for DNA repair [PMID 3044582, 1696835]. Similarly, the salvage pathway is the sole provider of deoxyribonucleotides to be used in DNA repair or mitochondrial DNA replication in G1 cells. Studies with the plant Arabidopsis thaliana showed that uracil salvage is necessary for early development [PMID 19563437] and that uridine salvage plays a crucial role in photoassimilate allocation and partioning [PMID 21828290]. The deoxyribonucleosides enter through the cell membrane by facilitated diffusion via a low affinity, high capacity, non-concentrative nucleoside carrier protein with a wide specificity, possessed by almost all animal cells [PMID 3048401]. The next step in the salvage pathway is the phosphorylation of the nucleosides to monophosphates. Once phosphorylation occurs, the nucleotides are trapped intracellularly due to their negative charge. About This Pathway As shown in the pathway pyrimidine deoxyribonucleosides salvage, the deoxyribonucleosides are imported into the cell and phosphorylated by deoxyribonucleoside kinases at the 5' position. The monophosphates are then phosphorylated further to form the triphosphates that are required for DNA synthesis, as described in this pathway. dTMP is phosphorylated to the diphosphate form by a specific dTMP kinase (EC 2.7.4.9), while dCMP is phosphorylated in eukaryotes by the bifunctional UMP/CMP kinase (EC 2.7.4.14) and in prokaryotes by a dedicated (d)CMP kinase (EC 2.7.4.25). Both diphosphates, dUDP and dCDP, are phosphorylated to the triphosphate forms by the broad-substrate range nucleoside-diphosphate kinase (EC 2.7.4.6).
